Organism: Pisum sativum
Source: MapMan bin assignment (PLAZA 5.0)

Genes assigned to this bin (2):
- Psat2g011920
- Psat5g178600

MapMan bin: Vesicle trafficking > post-Golgi trafficking > target membrane fusion > membrane fusion complexes > Qc-type SNARE components > SYP6-group component
Identifier: 22.3.5.1.4.2
Parent bin: Vesicle trafficking > post-Golgi trafficking > target membrane fusion > membrane fusion complexes > Qc-type SNARE components
